L-methionine biosynthesis via salvage pathway in Methylocella silvestris BL2

Class: Amino-acid biosynthesis. Proteins placed by automatic annotation (unreviewed entries).

Sub-pathway: S-methyl-5-thio-alpha-D-ribose 1-phosphate from S-methyl-5'-thioadenosine (phosphorylase route)
Step 1 of 1: S-methyl-5'-thioadenosine phosphorylase (EC 2.4.2.28). Genes: mtnP (Msil_2145, B8ERN2)
  S-methyl-5'-thioadenosine + phosphate = 5-(methylsulfanyl)-alpha-D-ribose 1-phosphate + adenine [RHEA:11852]
